MapMan bin: RNA processing > mRNA silencing > transacting siRNA pathway > ssRNA polymerase (RDR6)
Species: Ananas comosus
Database: MapMan bin assignment (PLAZA 5.0)
Identifier: 16.9.1.1
Parent bin: RNA processing > mRNA silencing > transacting siRNA pathway

Genes assigned to this bin (2):
- LOC109724522 (probable RNA-dependent RNA polymerase SHL2)
- LOC109717497 (probable RNA-dependent RNA polymerase SHL2)
